Organism: Streptomyces griseus sub griseus NBRC 13350, genome GCF_000010605.1 (Actinomycetota); 7 of 46 orthologous groups of one pathway present.

- Cas3, CRISPR-Cas type I system-associated endonuclease/helicase Cas3 (COG1203): SGR_RS35725 (WP_236586379.1, 1554 aa)
- Cas1, CRISPR-Cas system-associated integrase Cas1 (COG1518): SGR_RS17575 (WP_012379974.1, 319 aa)
- Cas5, CRISPR/Cas system-associated protein Cas5, RAMP superfamily (COG1688): SGR_RS17565 (WP_012379972.1, 270 aa)
- Csa3, CRISPR-associated protein Csa3, CARF domain (COG3415): SGR_RS00065 (WP_003969235.1, 377 aa), SGR_RS34855 (WP_236586264.1, 211 aa)
- Cas6e, CRISPR-Cas system endoribonuclease Cas6e, RAMP superfamily (COG5934): SGR_RS17560 (WP_202549664.1, 420 aa)
- Cas8e, CRISPR-Cas system type I-E effector complex large subunit Cas8e (COG5942): SGR_RS35725 (WP_236586379.1, 1554 aa)
- Cse2gr11, CRISPR-Cas system type I-E effector complex small subunit Cse2 (COG5949): SGR_RS17555 (WP_012379970.1, 260 aa)
Not found in this genome: Csm5 (COG1332), Cmr4 (COG1336), Csm3 (COG1337), Cas2 (COG1343), Cas10 (COG1353), Cmr1 (COG1367), Csm2 (COG1421), Cas4 (COG1468), Csx1 (COG1517), Csm4 (COG1567), Cas6 (COG1583), Cmr6 (COG1604), Cmr3 (COG1769), Cas7 (COG1857), Cas3 (COG2254), Cmr5 (COG3337), Cas9 (COG3513), Cas7 (COG3649), Csm6 (COG4006), Cas4 (COG4343), Cas6a (COG5551), Cas10d (COG5930), Cas12a (COG5931), Cas3f (COG5932), Cas5f (COG5933), Cas6f (COG5935), Cas7f (COG5936), Cas8a4 (COG5937), Cas8b1 (COG5938), Cas8b2 (COG5939), Cas8b3 (COG5940), Cas8c (COG5941), Cas8f (COG5943), Cas8g1 (COG5944), Csb1gr7 (COG5945), Csb5gr5 (COG5946), Csc1gr5 (COG5947), Csc2gr7 (COG5948), Csx10gr5 (COG5950)

Pathway or system: CRISPR-Cas system.
